L-arginine biosynthesis in Phytoactinopolyspora alkaliphila

Class: Amino-acid biosynthesis. Proteins placed by automatic annotation (unreviewed entries).

Sub-pathway: N(2)-acetyl-L-ornithine from L-glutamate
Step 1 of 4: amino-acid N-acetyltransferase (EC 2.3.1.1); glutamate N-acetyltransferase (EC 2.3.1.35). Genes: argJ (G1H11_24555, A0A6N9YTU9)
  L-glutamate + acetyl-CoA = N-acetyl-L-glutamate + CoA + H(+) [RHEA:24292]
  N(2)-acetyl-L-ornithine + L-glutamate = N-acetyl-L-glutamate + L-ornithine [RHEA:15349]
Step 2 of 4: acetylglutamate kinase (EC 2.7.2.8). Genes: argB (G1H11_24550, A0A6N9YU09)
  N-acetyl-L-glutamate + ATP = N-acetyl-L-glutamyl 5-phosphate + ADP [RHEA:14629]
Step 3 of 4: N-acetyl-gamma-glutamyl-phosphate reductase (EC 1.2.1.38). Genes: argC (G1H11_24560, A0A6N9YU27)
  N-acetyl-L-glutamate 5-semialdehyde + phosphate + NADP(+) = N-acetyl-L-glutamyl 5-phosphate + NADPH + H(+) [RHEA:21588]
Step 4 of 4: acetylornithine transaminase (EC 2.6.1.11). Genes: argD (G1H11_24545, A0A6N9YTU7)
  N(2)-acetyl-L-ornithine + 2-oxoglutarate = N-acetyl-L-glutamate 5-semialdehyde + L-glutamate [RHEA:18049]

Sub-pathway: carbamoyl phosphate from bicarbonate
Step 1 of 1: carbamoyl-phosphate synthase (glutamine-hydrolyzing) (EC 6.3.5.5). Genes: carA (G1H11_19580, A0A6N9YR90)
  hydrogencarbonate + L-glutamine + 2 ATP + H2O = carbamoyl phosphate + L-glutamate + 2 ADP + phosphate + 2 H(+) [RHEA:18633]
  L-glutamine + H2O = L-glutamate + NH4(+) [RHEA:15889]
Step 1 of 1: carbamoyl-phosphate synthase (glutamine-hydrolyzing) (EC 6.3.5.5); carbamoyl-phosphate synthase (ammonia) (EC 6.3.4.16). Genes: carB (G1H11_19585, A0A6N9YR56)
  hydrogencarbonate + L-glutamine + 2 ATP + H2O = carbamoyl phosphate + L-glutamate + 2 ADP + phosphate + 2 H(+) [RHEA:18633]
  hydrogencarbonate + NH4(+) + 2 ATP = carbamoyl phosphate + 2 ADP + phosphate + 2 H(+) [RHEA:18029]

Sub-pathway: L-arginine from L-ornithine and carbamoyl phosphate
Step 2 of 3: argininosuccinate synthase (EC 6.3.4.5). Genes: argG (G1H11_01760, A0A6N9YG46), argG (G1H11_24530, A0A6N9YUI3)
  L-citrulline + L-aspartate + ATP = 2-(N(omega)-L-arginino)succinate + AMP + diphosphate + H(+) [RHEA:10932]
Step 3 of 3: argininosuccinate lyase (EC 4.3.2.1). Genes: argH (G1H11_24525, A0A6N9YU45)
  2-(N(omega)-L-arginino)succinate = fumarate + L-arginine [RHEA:24020]

Not placed at a step:
Other members. Genes: argR (G1H11_24535, A0A6N9YUJ1)
